# Ribosome - Theileria equi
KEGG pathway beq03010
Organism: Theileria equi (Eukaryotes > Protists > Alveolates > Apicomplexans)
Genes are placed on KEGG's reference pathway by orthology. The organism may not use every step.
Class: Genetic Information Processing > Translation

Genes:
* BEWA_052270: ribosomal protein S9, putative [K02996]
* BEWA_020710: ribosomal protein S9 family member protein [K02996]
* BEWA_028360: 30S ribosomal protein S12, putative [K02950]
* BEWA_030260: 40S ribosomal protein S15, putative [K02956]
* BEWA_037490: hypothetical protein [K02959]
* BEWA_027050: 40S ribosomal protein S2, putative [K02981]
* BEWA_008940: 40S ribosomal protein S3, putative [K02985]
* BEWA_052880: 40S ribosomal protein S3a, putative [K02984]
* BEWA_006600: 40S ribosomal protein S4, putative [K02987]
* BEWA_044960: 40S ribosomal protein S5, putative [K02989]
* BEWA_022350: 40S ribosomal protein S6, putative [K02991]
* BEWA_011020: 40S ribosomal protein S7, putative [K02993]
* BEWA_051440: 40S ribosomal protein S8, putative [K02995]
* BEWA_005740: 40S ribosomal protein S9, putative [K02997]
* BEWA_010950: 40S ribosomal protein S10, putative [K02947]
* BEWA_020040: 40S ribosomal protein S17, putative [K02949]
* BEWA_052640: 40S ribosomal protein S12, putative [K02951]
* BEWA_028610: 40S ribosomal protein S13e, putative [K02953]
* BEWA_005410: 40S ribosomal protein S14, putative [K02955]
* BEWA_000870: 40S ribosomal protein S15, putative [K02958]
* BEWA_017900: 40S ribosomal protein S8, putative [K02957]
* BEWA_032710: 40s ribosomal protein S16, putative [K02960]
* BEWA_052740: 40S ribosomal protein S17, putative [K02962]
* BEWA_030920: 40S ribosomal protein S18, putative [K02964]
* BEWA_052650: 40S ribosomal protein S19, putative [K02966]
* BEWA_004180: 40S ribosomal protein S20, putative [K02969]
* BEWA_009930: 40S ribosomal protein S21, putative [K02971]
* BEWA_052480: 40S ribosomal protein S23, putative [K02973]
* BEWA_005310: 40S ribosomal protein S24, putative [K02974]
* BEWA_037150: 40S ribosomal protein S25, putative [K02975]
* BEWA_041920: ribosomal protein S26, putative [K02976]
* BEWA_016650: 40S ribosomal protein S27, putative [K02978]
* BEWA_010100: ribosomal protein S27, putative [K02977]
* BEWA_013620: 40S ribosomal protein S28, putative [K02979]
* BEWA_019300: ribosomal protein S29e, putative [K02980]
* BEWA_054330: 40S ribosomal protein S30, putative [K02983]
* BEWA_010040: 40S ribosomal protein, putative [K02998]
* BEWA_043470: 50S ribosomal protein L1p, putative [K02863]
* BEWA_009890: 50S ribosomal protein L3, putative [K02906]
* BEWA_040680: hypothetical protein [K02926]
* BEWA_026930: 60S ribosomal protein L7/L12 family member protein [K02935]
* BEWA_021070: ribosomal protein L9, N-terminal domain containing protein [K02939]
* BEWA_031270: 60S ribosomal protein L10, putative [K02864]
* BEWA_038920: 50S ribosomal protein L11, putative [K02867]
* BEWA_030740: 60S ribosomal protein L13, putative [K02871]
* BEWA_037760: 60S ribosomal protein L15, putative [K02876]
* BEWA_017280: 50S ribosomal protein L15, putative [K02876]
* BEWA_017270: 50S ribosomal protein L17, putative [K02879]
* BEWA_037800: 60S ribosomal protein L17, putative [K02879]
* BEWA_006480: ribosomal protein L19, putative [K02884]
* BEWA_021340: 60S ribosomal protein L20, putative [K02887]
* BEWA_043390: ribosomal protein L23, putative [K02892]
* BEWA_018200: 50S ribosomal protein L24, putative [K02895]
* BEWA_019030: 50S ribosomal subunit L24, putative [K02895]
* BEWA_004810: hypothetical protein [K02902]
* BEWA_024760: 60S ribosomal protein L28, putative [K02902]
* BEWA_030550: ribosomal protein L35 family member protein [K02916]
* BEWA_001990: 60S ribosomal protein L3, putative [K02925]
* BEWA_023710: 60S ribosomal subunit protein L4/L1, putative [K02930]
* BEWA_018100: 60S ribosomal protein L5e, putative [K02932]
* BEWA_008070: 60S ribosomal protein L6, putative [K02934]
* BEWA_052490: 60S ribosomal protein L7, putative [K02937]
* BEWA_001290: 60S ribosomal protein L7, putative [K02937]
* BEWA_018110: 60S ribosomal protein L7a, putative [K02936]
* BEWA_042640: 60S ribosomal protein L2/L8, putative [K02938]
* BEWA_030290: 60S ribosomal protein L6, putative [K02940]
* BEWA_018190: 60S ribosomal protein L10, putative [K02866]
* BEWA_003280: 60S ribosomal protein L1, putative [K02865]
* BEWA_030910: 60S ribosomal protein L11, putative [K02868]
* BEWA_005460: 60S ribosomal protein L12, putative [K02870]
* BEWA_032700: 60S ribosomal protein L13e, putative [K02873]
* BEWA_005910: 60S ribosomal protein L13, putative [K02872]
* BEWA_037860: 60S ribosomal protein L14, putative [K02875]
* BEWA_052070: 60S ribosomal protein L15, putative [K02877]
* BEWA_025460: 60S ribosomal protein L17, putative [K02880]
* BEWA_027570: 60S ribosomal protein L18, putative [K02883]
* BEWA_027590: 60S ribosomal protein L18a, putative [K02882]
* BEWA_049420: 60S ribosomal protein L19, putative [K02885]
* BEWA_018160: 60S ribosomal protein L21e, putative [K02889]
* BEWA_006560: 60S ribosomal protein L22, putative [K02891]
* BEWA_020360: 60S ribosomal protein L23, putative [K02894]
* BEWA_053020: 60S ribosomal protein L23a, putative [K02893]
* BEWA_016270: 60S ribosomal protein L24, putative [K02896]
* BEWA_016690: 60S ribosomal protein L24, putative [K02896]
* BEWA_010270: 60S ribosomal protein L26, putative [K02898]
* BEWA_018030: 60S ribosomal protein L27e, putative [K02901]
* BEWA_020290: 60S ribosomal protein L27a, putative [K02900]
* BEWA_053410: 60S ribosomal protein L28, putative [K02903]
* BEWA_018070: 60S ribosomal protein L29, putative [K02905]
* BEWA_020160: 60S ribosomal protein L30, putative [K02908]
* BEWA_041010: 60S ribosomal protein L31, putative [K02910]
* BEWA_002990: 60S ribosomal protein L32, putative [K02912]
* BEWA_012260: 60S ribosomal protein L34a, putative [K02915]
* BEWA_041500: 60S ribosomal protein L35, putative [K02918]
* BEWA_054840: 60S ribosomal protein L35a, putative [K02917]
* BEWA_005070: 60S ribosomal protein L36, putative [K02920]
* BEWA_019430: 60S ribosomal protein L37, putative [K02922]
* BEWA_014410: 60S ribosomal protein L37a, putative [K02921]
* BEWA_031600: 60S ribosomal protein L38, putative [K02923]
* BEWA_019870: ribosomal protein L39e, putative [K02924]
* BEWA_043930: ubiquitin/ribosomal fusion protein, putative [K02927]
* BEWA_007950: 60S ribosomal protein L44, putative [K02929]
* BEWA_031590: 60S acidic ribosomal protein P0, putative [K02941]
* BEWA_009670: 60S acidic ribosomal protein P1, putative [K02942]
* BEWA_021110: 60S acidic ribosomal protein P2, putative [K02943]
